A KEGG organism pathway
Organism: Aurantimicrobium minutum (Prokaryotes > Bacteria > Actinomycetota > Aurantimicrobium)
The steps and any description are KEGG's general ones. This genome's genes are matched to them by orthology.
Only part of this genome's gene assignments is listed here.

[Reactions]
Acrylamide => Acrylic acid. Acrylic acid + Ammonia <=> Acrylamide + H2O (R05551, EC 3.5.1.4). Catalysed by amidase: AUMI_111270.
2-Phenylacetamide => Phenylacetic acid. 2-Phenylacetamide + H2O <=> Phenylacetic acid + Ammonia (R02540, EC 3.5.1.4). Catalysed by amidase: AUMI_111270.

The pathway described above: Styrene degradation - Aurantimicrobium minutum
KEGG pathway amin00643
Class: Metabolism > Xenobiotics biodegradation and metabolism
